MapMan bin: Photosynthesis > calvin cycle > ribulose-1,5-bisphosphat carboxylase/oxygenase (RuBisCo) activity > RuBisCo assembly > auxiliary co-chaperone (CPN10)
Species: Lactuca sativa
Database: MapMan bin assignment (PLAZA 5.0)
Identifier: 1.2.1.2.3
Parent bin: Photosynthesis > calvin cycle > ribulose-1,5-bisphosphat carboxylase/oxygenase (RuBisCo) activity > RuBisCo assembly

Genes assigned to this bin (1):
- Lsat_1_v5_gn_4_38520
